L-cysteine degradation IV

Organism: Nelumbo nucifera
Source: SacredlotusCyc enzyme list, placed on PMN pathways by enzyme name (computationally predicted pathway/genome database)

Identifier: PWY-8452
Pathway class: L-cysteine Degradation
Evidence in the reference record: experimental

Reactions in order:
1. L-cysteine + an unsulfurated [sulfur carrier] => L-alanine + a sulfurated [sulfur carrier] (EC 2.8.1.7; RXN-12588)
   enzyme: cysteine desulfurase, encoded by LOC104599591, LOC104612869, LOC104588364, LOC104599638, LOC104589121, LOC104589277, LOC104589278, LOC104589279, LOC104589280, LOC104596336, LOC104596772, LOC104606959

Genes (12): LOC104599591, LOC104612869, LOC104588364, LOC104599638, LOC104589121, LOC104589277, LOC104589278, LOC104589279, LOC104589280, LOC104596336, LOC104596772, LOC104606959
